MapMan bin: Vesicle trafficking > exocytic trafficking > exocytosis regulation > regulatory protein (NERD1)
Species: Chenopodium quinoa
Database: MapMan bin assignment (PLAZA 5.0)
Identifier: 22.5.2.3
Parent bin: Vesicle trafficking > exocytic trafficking > exocytosis regulation

Genes assigned to this bin (2):
- LOC110682561 (uncharacterized LOC110682561)
- LOC110685869 (uncharacterized LOC110685869)
